# Sulfur metabolism - Aestuariibaculum sp. YM273
KEGG pathway aest00920
Organism: Aestuariibaculum sp. YM273 (Prokaryotes > Bacteria > Bacteroidota > Aestuariibaculum)
Derived from the reference map by orthology, which does not show that the pathway is active here.
Class: Metabolism > Energy metabolism

Sulfur is an essential element for life and the metabolism of organic sulfur compounds plays an important role in the global sulfur cycle. Sulfur occurs in various oxidation states ranging from +6 in sulfate to -2 in sulfide (H2S). Sulfate reduction can occur in both an energy consuming assimilatory pathway and an energy producing dissimilatory pathway. The assimilatory pathway, which is found in a wide range of organisms, produces reduced sulfur compounds for the biosynthesis of S-containing amino acids and does not lead to direct excretion of sulfide. In the dissimilatory pathway, which is restricted to obligatory anaerobic bacterial and archaeal lineages, sulfate (or sulfur) is the terminal electron acceptor of the respiratory chain producing large quantities of inorganic sulfide. Both pathways start from the activation of sulfate by reaction with ATP to form adenylyl sulfate (APS). In the assimilatory pathway APS is converted to 3'-phosphoadenylyl sulfate (PAPS) and then reduced to sulfite, and sulfite is further reduced to sulfide by the assimilatory sulfite reductase. In the dissimilatory pathway APS is directly reduced to sulfite, and sulfite is further reduced to sulfide by the dissimilatory sulfite reductase. The capacity for oxidation of sulfur is quite widespread among bacteria and archaea, comprising phototrophs and chemolithoautotrophs. The SOX (sulfur-oxidation) system is a well-known sulfur oxidation pathway and is found in both photosynthetic and non-photosynthetic sulfur-oxidizing bacteria. Green sulfur bacteria and purple sulfur bacteria carry out anoxygenic photosynthesis with reduced sulfur compounds such as sulfide and elemental sulfur, as well as thiosulfate (in some species with the SOX system), as the electron donor for photoautotrophic growth. In some chemolithoautotrophic sulfur oxidizers (such as Thiobacillus denitrificans), it has been suggested that dissimilatory sulfur reduction enzymes operate in the reverse direction, forming a sulfur oxidation pathway from sulfite to APS and then to sulfate.

Assimilatory sulfate reduction, sulfate => H2S (module M00176, complete in this genome):
Step 1: Sulfate <=> Adenylyl sulfate. ATP + Sulfate <=> Diphosphate + Adenylyl sulfate (R00529, EC 2.7.7.4). Catalysed by sulfate adenylyltransferase subunit 1: RBH94_07995; sulfate adenylyltransferase subunit 2: cysD (RBH94_07990).
Step 2: Adenylyl sulfate => 3'-Phosphoadenylyl sulfate. ATP + Adenylyl sulfate <=> ADP + 3'-Phosphoadenylyl sulfate (R00509, EC 2.7.1.25). Catalysed by adenylylsulfate kinase: cysC (RBH94_01460).
Step 3: 3'-Phosphoadenylyl sulfate => Sulfite. Thioredoxin + 3'-Phosphoadenylyl sulfate <=> Thioredoxin disulfide + Sulfite + Adenosine 3',5'-bisphosphate (R02021, EC 1.8.4.8). Catalysed by phosphoadenosine phosphosulfate reductase: RBH94_07985.
Step 4: Sulfite <=> Hydrogen sulfide. Hydrogen sulfide + 6 Oxidized ferredoxin + 3 H2O <=> Sulfite + 6 Reduced ferredoxin + 6 H+ (R00859, EC 1.8.7.1). Catalysed by sulfite reductase (ferredoxin): RBH94_08000.

Sulfur oxidation, tetrathionate intermediate (S4I) pathway, thiosulfate => sulfur + sulfate + thiosulfate (module M00984, partly present):
Step 1: Thiosulfate => Tetrathionate. 2 Thiosulfate + Decylubiquinone <=> Tetrathionate + Decylubiquinol (R07177, EC 1.8.5.2). Catalysed by thiosulfate dehydrogenase (quinone): RBH94_12830. Alternatively: 2 Thiosulfate + 2 Ferricytochrome c <=> Tetrathionate + 2 Ferrocytochrome c (R00029, EC 1.8.2.2). Catalysed by thiosulfate dehydrogenase: RBH94_12590.
Step 2: Tetrathionate => Sulfur + Thiosulfate + Sulfate. Reaction R13400. No gene is listed for this step.

Further reactions:
L-Serine => O-Acetyl-L-serine. L-Serine + Acetyl-CoA <=> O-Acetyl-L-serine + CoA (R00586, EC 2.3.1.30). Catalysed by serine O-acetyltransferase: epsC (RBH94_08020).
3'-Phosphoadenylyl sulfate => Adenylyl sulfate. 3'-Phosphoadenylyl sulfate + H2O <=> Adenylyl sulfate + Orthophosphate (R00508, EC 3.1.3.7). Catalysed by 3'(2'), 5'-bisphosphate nucleotidase: cysQ (RBH94_01465); bifunctional oligoribonuclease and PAP phosphatase NrnA: RBH94_10010.
O-Succinyl-L-homoserine + Hydrogen sulfide => Succinate + L-Homocysteine. O-Succinyl-L-homoserine + Hydrogen sulfide <=> L-Homocysteine + Succinate (R01288, EC 2.5.1.-). Catalysed by O-succinylhomoserine sulfhydrylase: RBH94_07960.
Thiosulfate => Sulfite. Thiosulfate + Cyanide ion <=> Sulfite + Thiocyanate (R01931, EC 2.8.1.1). Catalysed by thiosulfate/3-mercaptopyruvate sulfurtransferase: RBH94_11425.
Thiosulfate <=> Hydrogen sulfide + Sulfite. Thiosulfate + Menaquinol <=> Sulfite + Hydrogen sulfide + Menaquinone (R10149, EC 1.8.5.5). Catalysed by thiosulfate reductase / polysulfide reductase chain A: RBH94_06210.

Modules complete in this genome:
Assimilatory sulfate reduction, sulfate => H2S (M00176)
